A KEGG organism pathway
Organism: Flavobacterium ammonificans (Prokaryotes > Bacteria > Bacteroidota > Flavobacterium)
Genes are placed on KEGG's reference pathway by orthology. The organism may not use every step.

Reactions:
- Octadecanoyl-[acyl-carrier protein] => Oleoyl-[acyl-carrier protein]. Octadecanoyl-[acyl-carrier protein] + 2 Reduced ferredoxin + Oxygen + 2 H+ <=> Oleoyl-[acyl-carrier protein] + 2 Oxidized ferredoxin + 2 H2O (R03370, EC 1.14.19.2). Catalysed by acyl-[acyl-carrier protein] desaturase: SHINM13_04960.

This pathway is Biosynthesis of unsaturated fatty acids - Flavobacterium ammonificans.
KEGG pathway fao01040
Class: Metabolism > Lipid metabolism
